Organism: Collinsella acetigenes. Proteins placed by automatic annotation (unreviewed entries).

Sub-pathway: FAD from FMN
Step 1 of 1: FAD synthase (EC 2.7.7.2); riboflavin kinase (EC 2.7.1.26). Genes: ribF (HF320_05305, A0A7X9YID3)
  FMN + ATP + H(+) = FAD + diphosphate [RHEA:17237]
  riboflavin + ATP = FMN + ADP + H(+) [RHEA:14357]

Pathway: FAD biosynthesis (cofactor biosynthesis) in Collinsella acetigenes.
